# Cell wall organisation > lignin > monolignol biosynthesis > hydroxycinnamoyl-CoA:quinate/shikimate O-hydroxycinnamoyltransferase (HCT)

Organism: Spirodela polyrhiza
Source: MapMan bin assignment (MapMan store resource 545)

Genes assigned to this bin (2):
- spipo12g0048000
- spipo12g0047600

Identifier: 21.6.1.1
Parent bin: Cell wall organisation > lignin > monolignol biosynthesis
